Organism: Rathayibacter tanaceti. Proteins placed by automatic annotation (unreviewed entries).

Member: maltokinase (EC 2.7.1.175). Genes: mak (ACH61_02679, A0A162GN23)
  D-maltose + ATP = alpha-maltose 1-phosphate + ADP + H(+) [RHEA:31915]
Other members. Genes: glgC_2 (ACH61_00474, A0A166D8R5), glgB (ACH61_02180, A0A166HJ97)

Pathway: glycogen biosynthesis (glycan biosynthesis) in Rathayibacter tanaceti.
